A KEGG organism pathway
Organism: Neisseria dumasiana (Prokaryotes > Bacteria > Betaproteobacteria > Neisseria)
The steps and any description are KEGG's general ones. This genome's genes are matched to them by orthology.

[Reaction sequence 1]
1. L-Aspartate => 4-Phospho-L-aspartate. ATP + L-Aspartate <=> ADP + 4-Phospho-L-aspartate (R00480, EC 2.7.2.4). Catalysed by aspartate kinase: LVJ88_04090.
2. 4-Phospho-L-aspartate => L-Aspartate 4-semialdehyde. L-Aspartate 4-semialdehyde + Orthophosphate + NADP+ <=> 4-Phospho-L-aspartate + NADPH + H+ (R02291, EC 1.2.1.11). Catalysed by aspartate-semialdehyde dehydrogenase: asd (LVJ88_11735).
3. L-Aspartate 4-semialdehyde <=> L-Homoserine. L-Homoserine + NAD+ <=> L-Aspartate 4-semialdehyde + NADH + H+ (R01773, EC 1.1.1.3). Catalysed by homoserine dehydrogenase: LVJ88_07090. Alternatively: L-Homoserine + NADP+ <=> L-Aspartate 4-semialdehyde + NADPH + H+ (R01775, EC 1.1.1.3). Catalysed by homoserine dehydrogenase: LVJ88_07090.
4. L-Homoserine => O-Phospho-L-homoserine. ATP + L-Homoserine <=> ADP + O-Phospho-L-homoserine (R01771, EC 2.7.1.39). Catalysed by phosphoserine / homoserine phosphotransferase: thrH (LVJ88_09210); homoserine kinase type II: thrB (LVJ88_03060).
5. O-Phospho-L-homoserine => L-Threonine. O-Phospho-L-homoserine + H2O <=> L-Threonine + Orthophosphate (R01466, EC 4.2.3.1). Catalysed by threonine synthase: thrC (LVJ88_04335).

[Reaction sequence 2]
1. Choline => Betaine aldehyde. Choline + Acceptor <=> Betaine aldehyde + Reduced acceptor (R01025, EC 1.1.99.1). Catalysed by choline dehydrogenase: betA (LVJ88_00755).
2. Betaine aldehyde => Betaine. Betaine aldehyde + NAD+ + H2O <=> Betaine + NADH + 2 H+ (R02565, EC 1.2.1.8). Catalysed by betaine-aldehyde dehydrogenase: betB (LVJ88_00765). Alternatively: Betaine aldehyde + NADP+ + H2O <=> Betaine + NADPH + 2 H+ (R02566, EC 1.2.1.8). Catalysed by betaine-aldehyde dehydrogenase: betB.

[Reaction sequence 3]
1. Glycine + Lipoylprotein <=> [Protein]-S8-aminomethyldihydrolipoyllysine + CO2 (R03425, EC 1.4.4.2). Catalysed by glycine cleavage system P protein (glycine dehydrogenase): gcvP (LVJ88_02730).
2. [Protein]-S8-aminomethyldihydrolipoyllysine + Tetrahydrofolate <=> Dihydrolipoylprotein + 5,10-Methylenetetrahydrofolate + Ammonia (R04125, EC 2.1.2.10). Catalysed by glycine cleavage system T protein (aminomethyltransferase): gcvT (LVJ88_08315).
3. Dihydrolipoylprotein => Lipoylprotein. Dihydrolipoylprotein + NAD+ <=> Lipoylprotein + NADH + H+ (R03815, EC 1.8.1.4). Catalysed by dihydrolipoyl dehydrogenase: lpdA (LVJ88_04405), LVJ88_05740.
4. From the substrate of step 2: Glycine + Tetrahydrofolate => Ammonia + 5,10-Methylenetetrahydrofolate. Glycine + Tetrahydrofolate + NAD+ <=> 5,10-Methylenetetrahydrofolate + Ammonia + CO2 + NADH + H+ (R01221, EC 1.4.1.27). Catalysed by glycine cleavage system P protein (glycine dehydrogenase): gcvP; dihydrolipoyl dehydrogenase: lpdA, LVJ88_05740; glycine cleavage system T protein (aminomethyltransferase): gcvT; glycine cleavage system H protein: gcvH (LVJ88_08300).

[Reaction sequence 4 (genes listed for only part of it)]
1. 3-Phospho-D-glycerate <=> 3-Phosphonooxypyruvate. Reaction R01513. No gene is listed for this step.
2. 3-Phosphonooxypyruvate <=> O-Phospho-L-serine. O-Phospho-L-serine + 2-Oxoglutarate <=> 3-Phosphonooxypyruvate + L-Glutamate (R04173, EC 2.6.1.52). Catalysed by phosphoserine aminotransferase: serC (LVJ88_05875).
3. O-Phospho-L-serine => L-Serine. O-Phospho-L-serine + H2O <=> L-Serine + Orthophosphate (R00582, EC 3.1.3.3). Catalysed by phosphoserine phosphatase: serB (LVJ88_07840); phosphoserine / homoserine phosphotransferase: thrH.

[Further reactions]
- Glycine <=> L-Serine. 5,10-Methylenetetrahydrofolate + Glycine + H2O <=> Tetrahydrofolate + L-Serine (R00945, EC 2.1.2.1). Catalysed by glycine hydroxymethyltransferase: LVJ88_03765.
- L-Serine => Pyruvate. L-Serine <=> Pyruvate + Ammonia (R00220, EC 4.3.1.19). Catalysed by threonine dehydratase: ilvA (LVJ88_04100).
- L-Threonine <=> Glycine. L-Threonine <=> Glycine + Acetaldehyde (R00751, EC 4.1.2.48). Catalysed by threonine aldolase: LVJ88_12185.
- Glycine <=> L-Allothreonine. L-Allothreonine <=> Glycine + Acetaldehyde (R06171, EC 4.1.2.48). Catalysed by threonine aldolase: LVJ88_12185.
- L-Allothreonine => L-2-Amino-3-oxobutanoic acid. L-Allothreonine + NADP+ <=> L-2-Amino-3-oxobutanoic acid + NADPH + H+ (R10851, EC 1.1.1.381). Catalysed by 3-hydroxy acid dehydrogenase / malonic semialdehyde reductase: LVJ88_01215.
- L-Threonine => 2-Oxobutanoate. L-Threonine <=> 2-Oxobutanoate + Ammonia (R00996, EC 4.3.1.19). Catalysed by threonine dehydratase: ilvA.
- L-Serine <=> D-Serine (R00589, EC 5.1.1.10). Catalysed by amino-acid racemase: LVJ88_03350.
- D-Serine <=> Pyruvate. D-Serine <=> Pyruvate + Ammonia (R00221, EC 4.3.1.18). Catalysed by D-serine dehydratase: LVJ88_00535.
- L-Serine => Phosphatidylserine. CDP-diacylglycerol + L-Serine <=> CMP + Phosphatidylserine (R01800, EC 2.7.8.8). Catalysed by CDP-diacylglycerol---serine O-phosphatidyltransferase: pssA (LVJ88_03250).
- L-Serine => L-Tryptophan. L-Serine + Indoleglycerol phosphate <=> L-Tryptophan + D-Glyceraldehyde 3-phosphate + H2O (R02722, EC 4.2.1.20). Catalysed by tryptophan synthase alpha chain: trpA (LVJ88_10385); tryptophan synthase beta chain: trpB (LVJ88_02865).
- D-Glycerate <=> Hydroxypyruvate. D-Glycerate + NAD+ <=> Hydroxypyruvate + NADH + H+ (R01388, EC 1.1.1.29). Catalysed by glycerate dehydrogenase: LVJ88_12290.
- D-Glycerate => 2-Phospho-D-glycerate. D-Glycerate + ATP <=> 2-Phospho-D-glycerate + ADP (R08572, EC 2.7.1.165). Catalysed by glycerate 2-kinase: LVJ88_00180.
- 2-Phospho-D-glycerate <=> 3-Phospho-D-glycerate (R01518, EC 5.4.2.11). Catalysed by 2,3-bisphosphoglycerate-dependent phosphoglycerate mutase: LVJ88_00770.

The pathway described above: Glycine, serine and threonine metabolism - Neisseria dumasiana
KEGG pathway ndu00260
Class: Metabolism > Amino acid metabolism

[Modules complete in this genome]
- Threonine biosynthesis, aspartate => homoserine => threonine (M00018)
- Betaine biosynthesis, choline => betaine (M00555)
- Glycine cleavage system (M00621)
